# Pantothenate and CoA biosynthesis - Alysiella crassa
KEGG pathway acrs00770
Organism: Alysiella crassa (Prokaryotes > Bacteria > Betaproteobacteria > Alysiella)
Derived from the reference map by orthology, which does not show that the pathway is active here.
Class: Metabolism > Metabolism of cofactors and vitamins

Coenzyme A biosynthesis, pantothenate => CoA (module M00120, complete in this genome)
(1) Pantothenate => D-4'-Phosphopantothenate. ATP + Pantothenate <=> ADP + D-4'-Phosphopantothenate (R03018, EC 2.7.1.33). Catalysed by biotin---[acetyl-CoA-carboxylase] ligase / type III pantothenate kinase: LVJ80_07775.
(2) D-4'-Phosphopantothenate => (R)-4'-Phosphopantothenoyl-L-cysteine. Reaction R04230 or R04231. No gene is listed for this step.
(3) (R)-4'-Phosphopantothenoyl-L-cysteine => Pantetheine 4'-phosphate. Reaction R03269. No gene is listed for this step.
(4) Pantetheine 4'-phosphate <=> Dephospho-CoA. ATP + Pantetheine 4'-phosphate <=> Diphosphate + Dephospho-CoA (R03035, EC 2.7.7.3). Catalysed by pantetheine-phosphate adenylyltransferase: coaD (LVJ80_01735).
(5) Dephospho-CoA => CoA. ATP + Dephospho-CoA <=> ADP + CoA (R00130, EC 2.7.1.24). Catalysed by dephospho-CoA kinase: coaE (LVJ80_05310).

Pantothenate biosynthesis, valine/L-aspartate => pantothenate (module M00119, partly present)
(1) L-Valine <=> 3-Methyl-2-oxobutanoic acid. L-Valine + 2-Oxoglutarate <=> 3-Methyl-2-oxobutanoic acid + L-Glutamate (R01214, EC 2.6.1.42). Catalysed by branched-chain amino acid aminotransferase: LVJ80_08725.
(2) 3-Methyl-2-oxobutanoic acid => 2-Dehydropantoate. 5,10-Methylenetetrahydrofolate + 3-Methyl-2-oxobutanoic acid + H2O <=> Tetrahydrofolate + 2-Dehydropantoate (R01226, EC 2.1.2.11). Catalysed by 3-methyl-2-oxobutanoate hydroxymethyltransferase: panB (LVJ80_06500).
(3) 2-Dehydropantoate <=> (R)-Pantoate. Reaction R02472. No gene is listed for this step.
(4) New starting compound: L-Aspartate => beta-Alanine. L-Aspartate <=> beta-Alanine + CO2 (R00489, EC 4.1.1.11). Catalysed by aspartate 1-decarboxylase: panD (LVJ80_11535).
(5) (R)-Pantoate + beta-Alanine => Pantothenate. ATP + (R)-Pantoate + beta-Alanine <=> AMP + Diphosphate + Pantothenate (R02473, EC 6.3.2.1). Catalysed by pantoate--beta-alanine ligase: panC (LVJ80_10505).

Further reactions
  CoA + Apo-[acyl-carrier protein] => Acyl-carrier protein + Adenosine 3',5'-bisphosphate. CoA + Apo-[acyl-carrier protein] <=> Adenosine 3',5'-bisphosphate + Acyl-carrier protein (R01625, EC 2.7.8.7, 2.7.8.-). Catalysed by holo-[acyl-carrier protein] synthase: acpS (LVJ80_10530); 4'-phosphopantetheinyl transferase: LVJ80_09780.
  Pyruvate => (S)-2-Acetolactate. (S)-2-Acetolactate + CO2 <=> 2 Pyruvate (R00226, EC 2.2.1.6). Catalysed by acetolactate synthase I/III small subunit: ilvN (LVJ80_10840).
  Pantetheine => Pantetheine 4'-phosphate. ATP + Pantetheine <=> ADP + Pantetheine 4'-phosphate (R02971, EC 2.7.1.33). Catalysed by biotin---[acetyl-CoA-carboxylase] ligase / type III pantothenate kinase: LVJ80_07775.
  N-((R)-Pantothenoyl)-L-cysteine => (R)-4'-Phosphopantothenoyl-L-cysteine. ATP + N-((R)-Pantothenoyl)-L-cysteine <=> ADP + (R)-4'-Phosphopantothenoyl-L-cysteine (R04391, EC 2.7.1.33). Catalysed by biotin---[acetyl-CoA-carboxylase] ligase / type III pantothenate kinase: LVJ80_07775.

Modules complete in this genome
  Valine/isoleucine biosynthesis, pyruvate => valine / 2-oxobutanoate => isoleucine (M00019)
  Coenzyme A biosynthesis, pantothenate => CoA (M00120)
